Organism: Adhaeribacter swui. Proteins placed by automatic annotation (unreviewed entries).

Sub-pathway: (S)-tetrahydrodipicolinate from L-aspartate
Step 1 of 4: aspartate kinase (EC 2.7.2.4). Genes: HUW51_20095 (A0A7G7GCM7), HUW51_23970 (A0A7G7GEN1)
  L-aspartate + ATP = 4-phospho-L-aspartate + ADP [RHEA:23776]
Step 1 of 4: aspartate kinase (EC 2.7.2.4); homoserine dehydrogenase (EC 1.1.1.3). Genes: thrA (HUW51_07100, A0A7G7G5R9)
  L-aspartate + ATP = 4-phospho-L-aspartate + ADP [RHEA:23776]
  L-homoserine + NADP(+) = L-aspartate 4-semialdehyde + NADPH + H(+) [RHEA:15761]
  L-homoserine + NAD(+) = L-aspartate 4-semialdehyde + NADH + H(+) [RHEA:15757]
Step 2 of 4: aspartate-semialdehyde dehydrogenase (EC 1.2.1.11). Genes: asd (HUW51_02735, A0A7G7G3F8)
  L-aspartate 4-semialdehyde + phosphate + NADP(+) = 4-phospho-L-aspartate + NADPH + H(+) [RHEA:24284]
Step 3 of 4: 4-hydroxy-tetrahydrodipicolinate synthase (EC 4.3.3.7). Genes: dapA (HUW51_09865, A0A7G7G790)
  L-aspartate 4-semialdehyde + pyruvate = (2S,4S)-4-hydroxy-2,3,4,5-tetrahydrodipicolinate + H2O + H(+) [RHEA:34171]

Sub-pathway: DL-2,6-diaminopimelate from LL-2,6-diaminopimelate
Step 1 of 1: diaminopimelate epimerase (EC 5.1.1.7). Genes: dapF (HUW51_03140, A0A7G7G3N0)
  (2S,6S)-2,6-diaminopimelate = meso-2,6-diaminopimelate [RHEA:15393]

Sub-pathway: L-lysine from DL-2,6-diaminopimelate
Step 1 of 1: diaminopimelate decarboxylase (EC 4.1.1.20). Genes: lysA (HUW51_23975, A0A7G7GEN2)
  meso-2,6-diaminopimelate + H(+) = L-lysine + CO2 [RHEA:15101]

Pathway: L-lysine biosynthesis via DAP pathway (amino-acid biosynthesis) in Adhaeribacter swui.
